Organism: Rodentibacter myodis. Proteins placed by automatic annotation (unreviewed entries).

Sub-pathway: D-alanine from L-alanine
Step 1 of 1: alanine racemase (EC 5.1.1.1). Genes: BKL49_05720 (A0A1V3JRL4)
  L-alanine = D-alanine [RHEA:20249]

Pathway: D-alanine biosynthesis (amino-acid biosynthesis) in Rodentibacter myodis.
